23S rRNA modification in Pukyongia salina RR4-38

Genome GCF_002966125.1 (Bacteroidota); 5 of 12 orthologous groups present.

- RlmH, 23S rRNA pseudoU1915 N3-methylase RlmH (COG1576; EC 2.1.1.177): C5O00_RS14090 (WP_105217464.1, 157 aa)
  pseudouridine(1915) in 23S rRNA + S-adenosyl-L-methionine = N(3)-methylpseudouridine(1915) in 23S rRNA + S-adenosyl-L-homocysteine + H(+)
- RlmK, 23S rRNA G2069 N7-methylase RlmK or C1962 C5-methylase RlmI (COG1092; EC 2.1.1.264): C5O00_RS12575 (WP_105217181.1, 405 aa)
  guanosine(2069) in 23S rRNA + S-adenosyl-L-methionine = N(2)-methylguanosine(2069) in 23S rRNA + S-adenosyl-L-homocysteine + H(+)
- RlmL, 23S rRNA G2445 N2-methylase RlmL (COG0116; EC 2.1.1.173): C5O00_RS11930 (WP_105217073.1, 385 aa)
  guanosine(2445) in 23S rRNA + S-adenosyl-L-methionine = N(2)-methylguanosine(2445) in 23S rRNA + S-adenosyl-L-homocysteine + H(+)
- RlmN, 23S rRNA A2503 and tRNA A37 adenine C2-methylase RlmN (COG0820; EC 2.1.1.192): C5O00_RS08440 (WP_105216442.1, 346 aa)
  (1) adenosine(2503) in 23S rRNA + 2 reduced [2Fe-2S]-[ferredoxin] + 2 S-adenosyl-L-methionine = 2-methyladenosine(2503) in 23S rRNA + 5'-deoxyadenosine + L-methionine + 2 oxidized [2Fe-2S]-[ferredoxin] + S-adenosyl-L-homocysteine. (2) adenosine(37) in tRNA + 2 reduced [2Fe-2S]-[ferredoxin] + 2 S-adenosyl-L-methionine = 2-methyladenosine(37) in tRNA + 5'-deoxyadenosine + L-methionine + 2 oxidized [2Fe-2S]-[ferredoxin] + S-adenosyl-L-homocysteine
- RluA, 23S rRNA- or tRNA-specific pseudouridine synthase RluA (COG0564; EC 5.4.99.28;EC 5.4.99.29): C5O00_RS01865 (WP_105214419.1, 348 aa), C5O00_RS11330 (WP_105216963.1, 233 aa)
  uridine(32) in tRNA = pseudouridine(32) in tRNA; uridine(746) in 23S rRNA = pseudouridine(746) in 23S rRNA
Not found in this genome: RlmE (COG0293), RlmF (COG3129), RlmJ (COG2961), RlmM (COG2933), RlhA (COG0826), MrnC (COG1939), YhaM (COG3481)
